# Vesicle trafficking > post-Golgi trafficking > vesicle tethering > TRAPP-II complex-specific components

Organism: Secale cereale
Source: MapMan bin assignment (PLAZA 5.0)

Vesicle trafficking > post-Golgi trafficking > vesicle tethering > TRAPP-II complex-specific components > component TRS120/VAN4 (2):
GWHGASIY019054, GWHGASIY042936

Vesicle trafficking > post-Golgi trafficking > vesicle tethering > TRAPP-II complex-specific components > component TRS130/CLUB (1):
GWHGASIY024909

Vesicle trafficking > post-Golgi trafficking > vesicle tethering > TRAPP-II complex-specific components > component TRAPPC2L (1):
- GWHGASIY027575

Vesicle trafficking > post-Golgi trafficking > vesicle tethering > TRAPP-II complex-specific components > component TRAPPC13 (1):
GWHGASIY001991

Vesicle trafficking > post-Golgi trafficking > vesicle tethering > TRAPP-II complex-specific components > plant-specific component TRIPP (1):
- GWHGASIY037919

Identifier: 22.3.4.6
Parent bin: Vesicle trafficking > post-Golgi trafficking > vesicle tethering
Child terms with annotated genes: Vesicle trafficking > post-Golgi trafficking > vesicle tethering > TRAPP-II complex-specific components > component TRS120/VAN4 (2); Vesicle trafficking > post-Golgi trafficking > vesicle tethering > TRAPP-II complex-specific components > component TRS130/CLUB (1); Vesicle trafficking > post-Golgi trafficking > vesicle tethering > TRAPP-II complex-specific components > component TRAPPC2L (1); Vesicle trafficking > post-Golgi trafficking > vesicle tethering > TRAPP-II complex-specific components > component TRAPPC13 (1); Vesicle trafficking > post-Golgi trafficking > vesicle tethering > TRAPP-II complex-specific components > plant-specific component TRIPP (1)
